MapMan bin: RNA biosynthesis > DNA-binding transcriptional regulation > helix-turn-helix DNA-binding domain > tryptophan-cluster structure > transcription factor *(DRMY)
Species: Solanum tuberosum
Database: MapMan bin assignment (Mercator4 v7, UniTato)
Identifier: 14.5.3.2.4
Parent bin: RNA biosynthesis > DNA-binding transcriptional regulation > helix-turn-helix DNA-binding domain > tryptophan-cluster structure

Genes assigned to this bin (4):
- Soltu.DM.04G030970
- Soltu.DM.12G006610
- Soltu.DM.12G006620
- Sotub12g026050
